Organism: Lachnoanaerobaculum saburreum. Proteins placed by automatic annotation (unreviewed entries).

Other members. Genes: HMPREF1866_01841 (A0A133ZLJ3)

Pathway: tetrahydrofolate biosynthesis (cofactor biosynthesis) in Lachnoanaerobaculum saburreum.
